L-proline biosynthesis in Leptospira harrisiae

Class: Amino-acid biosynthesis. Proteins placed by automatic annotation (unreviewed entries).

Sub-pathway: L-glutamate 5-semialdehyde from L-glutamate
Step 1 of 2: glutamate 5-kinase (EC 2.7.2.11). Genes: proB (CH364_07805, A0A2N0AP45)
  L-glutamate + ATP = L-glutamyl 5-phosphate + ADP [RHEA:14877]
Step 2 of 2: glutamate-5-semialdehyde dehydrogenase (EC 1.2.1.41). Genes: proA (CH364_07810, A0A2N0AP69)
  L-glutamate 5-semialdehyde + phosphate + NADP(+) = L-glutamyl 5-phosphate + NADPH + H(+) [RHEA:19541]

Sub-pathway: L-proline from L-glutamate 5-semialdehyde
Step 1 of 1: pyrroline-5-carboxylate reductase (EC 1.5.1.2). Genes: proC (CH364_05550, A0A2N0ANB0)
  L-proline + NAD(+) = (S)-1-pyrroline-5-carboxylate + NADH + 2 H(+) [RHEA:14105]
  L-proline + NADP(+) = (S)-1-pyrroline-5-carboxylate + NADPH + 2 H(+) [RHEA:14109]

Not placed at a step:
Other members. Genes: rocD (CH364_01015, A0A2N0AL00)
